Tetrahydrobiopterin biosynthesis in Anopheles christyi

Class: Cofactor biosynthesis. Proteins placed by automatic annotation (unreviewed entries).

Other members. Genes: ACHR005803 (A0A182K4W8)
